Histidine metabolism - Heyndrickxia coagulans 2-6
KEGG pathway bck00340
Organism: Heyndrickxia coagulans 2-6 (Prokaryotes > Bacteria > Bacilli > Heyndrickxia)
Projected from a reference pathway through KEGG orthologs, so not all of it need apply to this organism.
Class: Metabolism > Amino acid metabolism

## Histidine biosynthesis, PRPP => histidine (module M00026, partly present)
Step 1: 5-Phospho-alpha-D-ribose 1-diphosphate <=> 1-(5-Phospho-D-ribosyl)-ATP. 1-(5-Phospho-D-ribosyl)-ATP + Diphosphate <=> ATP + 5-Phospho-alpha-D-ribose 1-diphosphate (R01071, EC 2.4.2.17). Catalysed by ATP phosphoribosyltransferase: BCO26_1295; ATP phosphoribosyltransferase regulatory subunit: BCO26_1294.
Step 2: 1-(5-Phospho-D-ribosyl)-ATP => Phosphoribosyl-AMP. 1-(5-Phospho-D-ribosyl)-ATP + H2O <=> Phosphoribosyl-AMP + Diphosphate (R04035, EC 3.6.1.31). Catalysed by phosphoribosyl-AMP cyclohydrolase / phosphoribosyl-ATP pyrophosphohydrolase: hisI (BCO26_1301).
Step 3: Phosphoribosyl-AMP => 5-(5-Phospho-D-ribosylaminoformimino)-1-(5-phosphoribosyl)-imidazole-4-carboxamide. Phosphoribosyl-AMP + H2O <=> 5-(5-Phospho-D-ribosylaminoformimino)-1-(5-phosphoribosyl)-imidazole-4-carboxamide (R04037, EC 3.5.4.19). Catalysed by phosphoribosyl-AMP cyclohydrolase / phosphoribosyl-ATP pyrophosphohydrolase: hisI.
Step 4: 5-(5-Phospho-D-ribosylaminoformimino)-1-(5-phosphoribosyl)-imidazole-4-carboxamide <=> N-(5'-Phospho-D-1'-ribulosylformimino)-5-amino-1-(5''-phospho-D-ribosyl)-4-imidazolecarboxamide (R04640, EC 5.3.1.16). Catalysed by phosphoribosylformimino-5-aminoimidazole carboxamide ribotide isomerase: hisA (BCO26_1299).
Step 5: N-(5'-Phospho-D-1'-ribulosylformimino)-5-amino-1-(5''-phospho-D-ribosyl)-4-imidazolecarboxamide => D-erythro-1-(Imidazol-4-yl)glycerol 3-phosphate. N-(5'-Phospho-D-1'-ribulosylformimino)-5-amino-1-(5''-phospho-D-ribosyl)-4-imidazolecarboxamide + L-Glutamine <=> D-erythro-1-(Imidazol-4-yl)glycerol 3-phosphate + 1-(5'-Phosphoribosyl)-5-amino-4-imidazolecarboxamide + L-Glutamate (R04558, EC 4.3.2.10). Catalysed by imidazole glycerol-phosphate synthase subunit HisF: BCO26_1300; imidazole glycerol-phosphate synthase subunit HisH: BCO26_1298.
Step 6: D-erythro-1-(Imidazol-4-yl)glycerol 3-phosphate => 3-(Imidazol-4-yl)-2-oxopropyl phosphate. D-erythro-1-(Imidazol-4-yl)glycerol 3-phosphate <=> 3-(Imidazol-4-yl)-2-oxopropyl phosphate + H2O (R03457, EC 4.2.1.19). Catalysed by imidazoleglycerol-phosphate dehydratase: hisB (BCO26_1297).
Step 7: 3-(Imidazol-4-yl)-2-oxopropyl phosphate <=> L-Histidinol phosphate. L-Histidinol phosphate + 2-Oxoglutarate <=> 3-(Imidazol-4-yl)-2-oxopropyl phosphate + L-Glutamate (R03243, EC 2.6.1.9). Catalysed by histidinol-phosphate aminotransferase: BCO26_1551.
Step 8: L-Histidinol phosphate => L-Histidinol. Reaction R03013. No gene is listed for this step.
Step 9: L-Histidinol => L-Histidinal. L-Histidinol + NAD+ <=> L-Histidinal + NADH + H+ (R03012, EC 1.1.1.23). Catalysed by histidinol dehydrogenase: BCO26_1296.
Step 10: L-Histidinal => L-Histidine. L-Histidinal + H2O + NAD+ <=> L-Histidine + NADH + H+ (R01163, EC 1.1.1.23). Catalysed by histidinol dehydrogenase: BCO26_1296.

## Further reactions
* Imidazole-4-acetaldehyde => Imidazole-4-acetate. Imidazole-4-acetaldehyde + NAD+ + H2O <=> Imidazole-4-acetate + NADH + H+ (R04065, EC 1.2.1.3). Catalysed by aldehyde dehydrogenase (NAD+): dhaS (BCO26_1277).

## Compounds on the reference map, across all species
L-Glutamate; 2-Oxoglutarate; L-Aspartate; 5-Phospho-alpha-D-ribose 1-diphosphate; L-Histidine; Carnosine; Histamine; N-Formimino-L-glutamate; Urocanate; L-Histidinol; N-Formyl-L-aspartate; N-Formyl-L-glutamate; L-Histidinol phosphate; N(pi)-Methyl-L-histidine; beta-Alanyl-N(pi)-methyl-L-histidine; 3-(Imidazol-4-yl)-2-oxopropyl phosphate; L-Histidinal; 1-(5-Phospho-D-ribosyl)-ATP; Phosphoribosyl-AMP; Imidazole-4-acetate; Imidazol-5-yl-pyruvate; N-Formimino-L-aspartate; 4-Imidazolone-5-propanoate; 1-(5-Phosphoribosyl)imidazole-4-acetate; D-erythro-1-(Imidazol-4-yl)glycerol 3-phosphate; 1-(5'-Phosphoribosyl)-5-amino-4-imidazolecarboxamide; 5-(5-Phospho-D-ribosylaminoformimino)-1-(5-phosphoribosyl)-imidazole-4-carboxamide; N-(5'-Phospho-D-1'-ribulosylformimino)-5-amino-1-(5''-phospho-D-ribosyl)-4-imidazolecarboxamide; N-Methylhistamine; Imidazole-4-acetaldehyde; (1-Ribosylimidazole)-4-acetate; 4-Imidazolone-5-acetate; 4-(beta-Acetylaminoethyl)imidazole; Hydantoin-5-propionate; Imidazole lactate; Ergothioneine; Thiourocanic acid; 4-Oxoglutaramate; Hercynine; Methylimidazole acetaldehyde; Methylimidazoleacetic acid; N-Carbamyl-L-glutamate; Isoglutamine; Formylisoglutamine; Dihydrourocanate; S-(Hercyn-2-yl)-L-cysteine S-oxide; gamma-L-Glutamyl-S-(hercyn-2-yl)-L-cysteine S-oxide

## Related pathways
* Pentose phosphate pathway; Purine metabolism; Alanine, aspartate and glutamate metabolism
